D-allose degradation in Erwinia psidii

Class: Carbohydrate degradation. Proteins placed by automatic annotation (unreviewed entries).

Member. Genes: alsE (EB241_15750, A0A3N6RWH2)
  D-allulose 6-phosphate = keto-D-fructose 6-phosphate [RHEA:28426]
